Organism: Halalkalibacter akibai JCM 9157. Proteins placed by automatic annotation (unreviewed entries).

Other members. Genes: JCM9157_1212 (W4QS47)

Pathway: acetoin degradation (ketone degradation) in Halalkalibacter akibai JCM 9157.
